Organism: Lupinus albus
Source: MapMan bin assignment (PLAZA 5.0)

Genes assigned to this bin (2):
- Lalb_Chr07g0180421
- Lalb_Chr12g0199351

MapMan bin: Vesicle trafficking > exocytic trafficking > secretory vesicle trafficking > ECHIDNA-YIP trafficking complex > component YIP4
Identifier: 22.5.3.2.2
Parent bin: Vesicle trafficking > exocytic trafficking > secretory vesicle trafficking > ECHIDNA-YIP trafficking complex
